A KEGG organism pathway
Organism: Anoplopoma fimbria (sablefish) (Eukaryotes > Animals > Fishes > other Teleostei)
Derived from the reference map by orthology, which does not show that the pathway is active here.

Genes:
- fap (129104707): dipeptidyl peptidase 4 [K01278; EC 3.4.14.5]
- 129111816: dipeptidyl peptidase 4-like isoform X1 [K01278; EC 3.4.14.5]
- 129110777: LOW QUALITY PROTEIN: melanoma receptor tyrosine-protein kinase-like [K04361; EC 2.7.10.1]
- egfra (129111957): epidermal growth factor receptor [K04361; EC 2.7.10.1]
- 129088811: claudin-4-like [K06087]
- cldn15la (129089113): claudin 15-like a [K06087]
- cldn1 (129089155): claudin-1 [K06087]
- cldn18 (129089172): claudin-18 [K06087]
- cldnf (129092327): claudin f [K06087]
- 129092335: claudin-4-like [K06087]
- 129092343: claudin-4-like [K06087]
- cldn15a (129093545): claudin-15a [K06087]
- cldn8.1 (129093662): claudin-8 [K06087]
- cldn7a (129093666): claudin-7-A [K06087]
- 129094819: claudin-8-like [K06087]
- 129094975: claudin-19-like [K06087]
- 129095048: claudin-18-like [K06087]
- 129095102: putative claudin-24 [K06087]
- cldn34a (129095167): claudin-34 [K06087]
- 129095238: claudin-4-like [K06087]
- cldnj (129095324): claudin j [K06087]
- 129095445: claudin-17-like [K06087]
- 129095673: claudin-9-like [K06087]
- 129096405: claudin-4-like [K06087]
- cldn35 (129097525): claudin-4 isoform X1 [K06087]
- cldnk (129097860): LOW QUALITY PROTEIN: claudin k [K06087]
- cldni (129097936): claudin i [K06087]
- cldn5a (129100661): claudin 5a [K06087]
- cldn26 (129101757): putative claudin-24 [K06087]
- cldn5b (129102002): claudin-5b [K06087]
- cldn23.1 (129102867): claudin 23a [K06087]
- 129103348: LOW QUALITY PROTEIN: claudin-20 [K06087]
- cldn11a (129103787): claudin-11a [K06087]
- 129103889: claudin-3-like [K06087]
- cldn23l (129104002): claudin-23 [K06087]
- cldn10l2 (129104167): claudin-10 [K06087]
- 129104168: claudin-10-like isoform X1 [K06087]
- 129104169: LOW QUALITY PROTEIN: claudin-10-like [K06087]
- 129104806: claudin-14-like isoform X1 [K06087]
- cldn10c (129104919): claudin-10 [K06087]
- cldn19 (129106002): claudin-19 [K06087]
- cldn12 (129109051): claudin-12 [K06087]
- cldn11b (129110948): claudin-11b [K06087]
- 129111526: claudin-34-like [K06087]
- 129111659: putative claudin-24 [K06087]
- cldn10e (129111927): claudin-10 [K06087]
- 129111928: claudin-10-like [K06087]
- 129111933: claudin-10-like [K06087]
- 129113048: claudin-4-like [K06087]
- 129113049: claudin-4-like [K06087]
- 129113051: claudin-like protein ZF-A89 [K06087]
- 129113191: claudin-7-A-like [K06087]
- 129113609: claudin-4-like [K06087]
- 129113855: claudin-15-like isoform X1 [K06087]
- cldn2 (129113949): claudin-2 [K06087]
- 129116152: claudin-1-like [K06087]
- 129116156: claudin-1-like isoform X1 [K06087]
- 129094209: occludin [K06088]
- oclna (129102261): LOW QUALITY PROTEIN: occludin [K06088]
- hspg2 (129099284): basement membrane-specific heparan sulfate proteoglycan core protein isoform X1 [K06255]
- zgc:65811 (129098079): CD9 antigen isoform X1 [K06460]
- cd9a (129108096): CD9 molecule a isoform X1 [K06460]
- cd9b (129112458): CD9 molecule b [K06460]
- 129091815: CD63 antigen-like [K06497]
- cd63 (129100397): CD63 antigen [K06497]
- 129098598: CD81 antigen-like [K06508]
- 129108383: CD81 antigen-like [K06508]
- 129114847: CD81 antigen-like [K06508]
- lamp2 (129089672): lysosome-associated membrane glycoprotein 2 isoform X1 [K06528]
- lamp1b (129104299): lysosome-associated membrane glycoprotein 1b [K06528]
- lamp1a (129104386): lysosome-associated membrane glycoprotein 1a [K06528]
- epcam (129092332): epithelial cell adhesion molecule [K06737]
- tsg101a (129108243): tumor susceptibility 101a [K12183]
- 129100343: LOW QUALITY PROTEIN: charged multivesicular body protein 4b-like [K12194]
- chmp4ba (129105699): charged multivesicular body protein 4b [K12194]
- 129107992: charged multivesicular body protein 4b-like [K12194]
- 129094356: vacuolar protein sorting-associated protein 4B-like [K12196]
- vps4a (129107772): vacuolar protein sorting-associated protein 4A [K12196]
- vps4b (129113000): vacuolar protein sorting-associated protein 4B isoform X1 [K12196]
- 129089815: charged multivesicular body protein 1b-like [K12197]
- chmp1a (129107991): charged multivesicular body protein 1a [K12197]
- chmp1b (129113137): charged multivesicular body protein 1b [K12197]
- pdcd6ip (129097578): programmed cell death 6-interacting protein isoform X1 [K12200]
- ldlrb (129095220): low-density lipoprotein receptor [K12473]
- ldlra (129097931): low density lipoprotein receptor a [K12473]
- scarb1 (129102088): LOW QUALITY PROTEIN: scavenger receptor class B member 1 [K13885]
- 129103859: hepatic sodium\/bile acid cotransporter-like [K14341]
- 129106743: hepatic sodium\/bile acid cotransporter-like [K14341]
- 129107487: hepatic sodium\/bile acid cotransporter-like [K14341]
- chmp7 (129101372): charged multivesicular body protein 7 isoform X1 [K15053]
- ist1 (129101360): IST1 homolog [K19476]
- tgoln2 (129101509): trans-Golgi network integral membrane protein 2 [K27870]

The pathway described above: Virion - Hepatitis viruses - Anoplopoma fimbria (sablefish)
KEGG pathway afb03272
Class: Genetic Information Processing > Information processing in viruses
